L-tryptophan biosynthesis in Prevotella communis

Class: Amino-acid biosynthesis. Proteins placed by automatic annotation (unreviewed entries).

Sub-pathway: L-tryptophan from chorismate
Step 2 of 5: anthranilate phosphoribosyltransferase (EC 2.4.2.18). Genes: trpD (SAMN04487901_104105, A0A1H0G4M7)
  N-(5-phospho-beta-D-ribosyl)anthranilate + diphosphate = 5-phospho-alpha-D-ribose 1-diphosphate + anthranilate [RHEA:11768]
Step 3 of 5: phosphoribosylanthranilate isomerase (EC 5.3.1.24). Genes: trpF (SAMN04487901_104103, A0A1G7UEK9)
  N-(5-phospho-beta-D-ribosyl)anthranilate = 1-(2-carboxyphenylamino)-1-deoxy-D-ribulose 5-phosphate [RHEA:21540]
Step 4 of 5: indole-3-glycerol-phosphate synthase (EC 4.1.1.48). Genes: SAMN04487901_104104 (A0A1H0G4G0)
  1-(2-carboxyphenylamino)-1-deoxy-D-ribulose 5-phosphate + H(+) = (1S,2R)-1-C-(indol-3-yl)glycerol 3-phosphate + CO2 + H2O [RHEA:23476]
Step 5 of 5: tryptophan synthase (EC 4.2.1.20). Genes: trpA (SAMN04487901_104102, A0A1G7UGU7), trpB (SAMN04487901_104108, A0A1H0G4S6)
  (1S,2R)-1-C-(indol-3-yl)glycerol 3-phosphate + L-serine = D-glyceraldehyde 3-phosphate + L-tryptophan + H2O [RHEA:10532]
